IMP biosynthesis via de novo pathway in Lactococcus hircilactis

Class: Purine metabolism. Proteins placed by automatic annotation (unreviewed entries).

Sub-pathway: 5-amino-1-(5-phospho-D-ribosyl)imidazole from N(2)-formyl-N(1)-(5-phospho-D-ribosyl)glycinamide
Step 2 of 2: phosphoribosylformylglycinamidine cyclo-ligase (EC 6.3.3.1). Genes: purM (GHI93_02905, A0A7X1Z714)
  2-formamido-N(1)-(5-O-phospho-beta-D-ribosyl)acetamidine + ATP = 5-amino-1-(5-phospho-beta-D-ribosyl)imidazole + ADP + phosphate + H(+) [RHEA:23032]

Sub-pathway: 5-amino-1-(5-phospho-D-ribosyl)imidazole-4-carboxylate from 5-amino-1-(5-phospho-D-ribosyl)imidazole (N5-CAIR route)
Step 1 of 2: 5-(carboxyamino)imidazole ribonucleotide synthase (EC 6.3.4.18). Genes: purK (GHI93_02925, A0A7X2CZS7)
  5-amino-1-(5-phospho-beta-D-ribosyl)imidazole + hydrogencarbonate + ATP = 5-carboxyamino-1-(5-phospho-D-ribosyl)imidazole + ADP + phosphate + 2 H(+) [RHEA:19317]
Step 2 of 2: 5-(carboxyamino)imidazole ribonucleotide mutase (EC 5.4.99.18). Genes: purE (GHI93_02930, A0A7X2D1B1)
  5-carboxyamino-1-(5-phospho-D-ribosyl)imidazole + H(+) = 5-amino-1-(5-phospho-D-ribosyl)imidazole-4-carboxylate [RHEA:13193]

Sub-pathway: 5-amino-1-(5-phospho-D-ribosyl)imidazole-4-carboxamide from 5-amino-1-(5-phospho-D-ribosyl)imidazole-4-carboxylate
Step 1 of 2: phosphoribosylaminoimidazolesuccinocarboxamide synthase (EC 6.3.2.6). Genes: purC (GHI93_02920, A0A7X2D031)
  5-amino-1-(5-phospho-D-ribosyl)imidazole-4-carboxylate + L-aspartate + ATP = (2S)-2-[5-amino-1-(5-phospho-beta-D-ribosyl)imidazole-4-carboxamido]succinate + ADP + phosphate + 2 H(+) [RHEA:22628]
Step 2 of 2: adenylosuccinate lyase (EC 4.3.2.2). Genes: purB (GHI93_08835, A0A7X1Z8Y1)
  N(6)-(1,2-dicarboxyethyl)-AMP = fumarate + AMP [RHEA:16853]
  (2S)-2-[5-amino-1-(5-phospho-beta-D-ribosyl)imidazole-4-carboxamido]succinate = 5-amino-1-(5-phospho-beta-D-ribosyl)imidazole-4-carboxamide + fumarate [RHEA:23920]

Sub-pathway: IMP from 5-formamido-1-(5-phospho-D-ribosyl)imidazole-4-carboxamide
Step 1 of 1: IMP cyclohydrolase (EC 3.5.4.10); phosphoribosylaminoimidazolecarboxamide formyltransferase (EC 2.1.2.3). Genes: purH (GHI93_02890, A0A7X1Z8W3)
  IMP + H2O = 5-formamido-1-(5-phospho-D-ribosyl)imidazole-4-carboxamide [RHEA:18445]
  (6R)-10-formyltetrahydrofolate + 5-amino-1-(5-phospho-beta-D-ribosyl)imidazole-4-carboxamide = 5-formamido-1-(5-phospho-D-ribosyl)imidazole-4-carboxamide + (6S)-5,6,7,8-tetrahydrofolate [RHEA:22192]

Sub-pathway: N(1)-(5-phospho-D-ribosyl)glycinamide from 5-phospho-alpha-D-ribose 1-diphosphate
Step 1 of 2: amidophosphoribosyltransferase (EC 2.4.2.14). Genes: purF (GHI93_02910, A0A7X2D030)
  5-phospho-beta-D-ribosylamine + L-glutamate + diphosphate = 5-phospho-alpha-D-ribose 1-diphosphate + L-glutamine + H2O [RHEA:14905]
Step 2 of 2: phosphoribosylamine--glycine ligase (EC 6.3.4.13). Genes: purD (GHI93_02885, A0A7X1Z8T3)
  5-phospho-beta-D-ribosylamine + glycine + ATP = N(1)-(5-phospho-beta-D-ribosyl)glycinamide + ADP + phosphate + H(+) [RHEA:17453]
